Organism: Dehalogenimonas etheniformans. Proteins placed by automatic annotation (unreviewed entries).

Sub-pathway: iminoaspartate from L-aspartate (oxidase route)
Step 1 of 1: L-aspartate oxidase (EC 1.4.3.16). Genes: nadB (JP09_009815, A0A2P5P4W2)
  L-aspartate + O2 = iminosuccinate + H2O2 [RHEA:25876]

Sub-pathway: quinolinate from iminoaspartate
Step 1 of 1: quinolinate synthase (EC 2.5.1.72). Genes: nadA (JP09_000905, A0A2P5P868)
  iminosuccinate + dihydroxyacetone phosphate = quinolinate + phosphate + 2 H2O + H(+) [RHEA:25888]

Sub-pathway: nicotinate D-ribonucleotide from quinolinate
Step 1 of 1: nicotinate-nucleotide diphosphorylase (carboxylating) (EC 2.4.2.19). Genes: nadC (JP09_009810, A0A2P5P4W4)
  nicotinate beta-D-ribonucleotide + CO2 + diphosphate = quinolinate + 5-phospho-alpha-D-ribose 1-diphosphate + 2 H(+) [RHEA:12733]

Sub-pathway: deamido-NAD(+) from nicotinate D-ribonucleotide
Step 1 of 1: nicotinate-nucleotide adenylyltransferase (EC 2.7.7.18). Genes: nadD (JP09_006150, A0A2P5P722)
  nicotinate beta-D-ribonucleotide + ATP + H(+) = deamido-NAD(+) + diphosphate [RHEA:22860]

Sub-pathway: NAD(+) from deamido-NAD(+) (L-Gln route)
Step 1 of 1: NAD(+) synthase (glutamine-hydrolyzing) (EC 6.3.5.1). Genes: nadE (JP09_002785, A0A2P5P947)
  deamido-NAD(+) + L-glutamine + ATP + H2O = L-glutamate + AMP + diphosphate + NAD(+) + H(+) [RHEA:24384]

Pathway: NAD(+) biosynthesis (cofactor biosynthesis) in Dehalogenimonas etheniformans.
